Organism: Carpinus fangiana
Source: MapMan bin assignment (PLAZA 5.0)

Genes assigned to this bin (2):
- Cfa001565
- Cfa026349

MapMan bin: Redox homeostasis > glutathione-based redox regulation > glutathione degradation > deaminated-glutathione amidase
Identifier: 10.3.2.3
Parent bin: Redox homeostasis > glutathione-based redox regulation > glutathione degradation
